Reactions with no subsystem in Penicillium griseofulvum (part 2 of 5)
Subsystem of Pgriseofulvum (Penicillium-GEMs), a genome-scale metabolic model of Penicillium griseofulvum. It holds 1021 reactions and 727 genes.

207. 2apos-deoxyuridine 5apos-diphosphate:oxidized-thioredoxin 2apos-oxidoreductase (r0394)
   UDP + a reduced thioredoxin -> dUDP + an oxidized thioredoxin + H2O  (CCO-CYTOSOL)
   Genes: KXG52487.1

208. 2apos-deoxyadenosine 5apos-diphosphate:oxidized-thioredoxin 2apos-oxidoreductase (r0391)
   a reduced thioredoxin + ADP -> dADP + H2O + an oxidized thioredoxin  (CCO-CYTOSOL)
   Genes: KXG52487.1

209. ribonucleoside-triphosphate reductase (r0433)
   a reduced thioredoxin + GTP -> an oxidized thioredoxin + H2O + dGTP  (CCO-CYTOSOL)
   Genes: KXG47381.1

210. phosphatidate phosphatase (r0245)
   H2O + a lyso-phospholipid -> phosphate + 1-acyl-sn-glycerol  (CCO-CYTOSOL)
   Genes: KXG49533.1

211. no name ENZRXN0-6510 (ACYL-COA-HYDROLASE-RXN)
   an acyl-CoA + H2O -> a carboxylate + coenzyme A + H+  (CCO-CYTOSOL)
   Genes: KXG48546.1

212. no name ACYLPYRUVATE-HYDROLASE-RXN (ACYLPYRUVATE-HYDROLASE-RXN)
   a 3-acylpyruvate + H2O <-> a carboxylate + pyruvate + H+  (CCO-CYTOSOL)
   Genes: KXG45833.1

213. no name ENZRXN-11906 (3.5.5.1-RXN)
   2 H2O + a nitrile <-> ammonium + a carboxylate  (CCO-CYTOSOL)
   Genes: KXG50918.1

214. L-alanine:2-oxoglutarate aminotransferase (r0542)
   L-alanine + 2-oxoglutarate <-> L-glutamate + pyruvate  (CCO-CYTOSOL)
   Genes: KXG48191.1

215. L-glutamate:tRNA(Glu) ligase (AMP-forming) (r0773)
   L-glutamate + ATP + transfer RNA -> AMP + an L-glutamyl-[tRNAGlu] + diphosphate  (CCO-CYTOSOL)
   Genes: KXG49574.1 or KXG53671.1

216. folylpolyglutamate synthetase (r0135)
   tetrahydropteroyl mono-L-glutamate + ATP + L-glutamate -> a tetrahydrofolate + phosphate + ADP  (CCO-CYTOSOL)
   Genes: KXG53749.1

217. L-glutamate:NAD+ oxidoreductase (deaminating) (r0551)
   H2O + NAD+ + L-glutamate -> NADH + 2-oxoglutarate + ammonia  (CCO-CYTOSOL)
   Genes: KXG51009.1

218. no name RXN-14300 (RXN-14300)
   2-oxoglutarate + 4-hydroxybutanoate -> succinate semialdehyde + (R)-2-hydroxyglutarate  (CCO-CYTOSOL)
   Genes: KXG48305.1

219. no name HYDROXYACID-OXOACID-TRANSHYDROGENASE-RXN (HYDROXYACID-OXOACID-TRANSHYDROGENASE-RXN)
   2-oxoglutarate + (S)-3-hydroxybutanoate <-> (R)-2-hydroxyglutarate + acetoacetate  (CCO-CYTOSOL)
   Genes: KXG48305.1

220. L-glutamate:NADP+ oxidoreductase (deaminating) (r0553)
   ammonia + NADPH + 2-oxoglutarate -> H2O + NADP+ + L-glutamate  (CCO-CYTOSOL)
   Genes: KXG52256.1 or KXG52257.1

221. no name GLUTAMATE-1-KINASE-RXN (GLUTAMATE-1-KINASE-RXN)
   L-glutamate + ATP <-> ADP + alpha-L-glutamyl phosphate  (CCO-CYTOSOL)
   Genes: KXG54717.1

222. gamma-glutamyl phosphate reductase (r0574)
   NADPH + alpha-L-glutamyl phosphate -> NADP+ + phosphate + L-glutamate-5-semialdehyde  (CCO-CYTOSOL)
   Genes: KXG54735.1

223. no name ENZRXN-1381 (ORNITHINE--OXO-ACID-AMINOTRANSFERASE-RXN)
   L-ornithine + a 2-oxo carboxylate <-> a standard alpha amino acid + L-glutamate-5-semialdehyde  (CCO-CYTOSOL)
   Genes: KXG47130.1

224. no name L-AMINO-ACID-OXIDASE-RXN (L-AMINO-ACID-OXIDASE-RXN)
   H2O + a standard alpha amino acid + oxygen -> a 2-oxo carboxylate + hydrogen peroxide + ammonium  (CCO-CYTOSOL)
   Genes: KXG45555.1

225. no name ENZRXN-19500 (PYRUVATE-DECARBOXYLASE-RXN)
   H+ + a 2-oxo carboxylate <-> an aldehyde + CO2  (CCO-CYTOSOL)
   Genes: KXG48854.1

226. no name ENZRXN66-2201 (ALDHDEHYDROG-RXN)
   NAD+ + H2O + an aldehyde -> a carboxylate + NADH + 2 H+  (CCO-CYTOSOL)
   Genes: KXG47055.1 or KXG49258.1 or KXG49750.1 or KXG49754.1 or KXG52173.1 or KXG52276.1 or KXG52918.1 or KXG54015.1

227. no name ENZRXN-20453 (2.6.1.57-RXN)
   an aromatic amino acid + 2-oxoglutarate <-> L-glutamate + an aromatic oxo-acid  (CCO-CYTOSOL)
   Genes: KXG48373.1

228. no name RXN-13186 (RXN-13186)
   H+ + 2 oxygen + 2 2-oxoglutarate + a [protein] N6,N6-dimethyl-L-lysine -> 2 formaldehyde + 2 CO2 + 2 succinate + a [protein]-L-lysine  (CCO-CYTOSOL)
   Genes: KXG51016.1

229. D-xylulose-5-phosphate:formaldehyde glycolaldehydetransferase (r0158)
   D-glyceraldehyde 3-phosphate + dihydroxyacetone <-> formaldehyde + D-xylulose 5-phosphate  (CCO-CYTOSOL)
   Genes: KXG49149.1 or KXG53385.1

230. no name ENZRXN0-7790 (RXN0-7078)
   NAD+ + H2O + a [protein] acetyl-L-lysine <-> 3''-O-acetyl-ADP-ribose + nicotinamide + a [protein]-L-lysine  (CCO-CYTOSOL)
   Genes: KXG48071.1

231. no name _2.8.3.13-RXN (2.8.3.13-RXN)
   3-hydroxy-3-methylglutarate + succinyl-CoA <-> (S)-3-hydroxy-3-methylglutaryl-CoA + succinate  (CCO-CYTOSOL)
   Genes: KXG45283.1

232. no name ENZRXN-14526 (SUCCINATE--COA-LIGASE-GDP-FORMING-RXN_2)
   succinate + coenzyme A + GTP <-> phosphate + GDP + succinyl-CoA  (CCO-CYTOSOL)
   Genes: KXG53827.1

233. no name _3-OXOACID-COA-TRANSFERASE-RXN (3-OXOACID-COA-TRANSFERASE-RXN)
   a 3-oxo acid + succinyl-CoA <-> succinate + a 3-oxoacyl-CoA  (CCO-CYTOSOL)
   Genes: KXG53047.1

234. no name RXN-14822 (RXN-14822)
   2-oxoglutarate + (R)-mecoprop + oxygen -> 2-methyl-4-chlorophenol + pyruvate + CO2 + succinate  (CCO-CYTOSOL)
   Genes: KXG52422.1

235. no name ENZRXN-22071 (RXN-14860)
   NADPH + S-methyl-L-methionine + pyruvate + H+ <-> H2O + NADP+ + sulfonopine  (CCO-CYTOSOL)
   Genes: KXG50883.1

236. no name _4.1.1.64-RXN (4.1.1.64-RXN)
   pyruvate + H+ + a 2,2-dialkylglycine <-> a dialkyl ketone + CO2 + L-alanine  (CCO-CYTOSOL)
   Genes: KXG50150.1

237. L-alanine:tRNA(Ala) ligase (AMP-forming) (r0763)
   transfer RNA + L-alanine + ATP -> diphosphate + AMP + an L-alanyl-[tRNAala]  (CCO-CYTOSOL)
   Genes: KXG51140.1

238. no name ENZRXN-20826 (RXN-13670)
   L-alanine + isobutanal <-> pyruvate + 2-methylpropanamine  (CCO-CYTOSOL)
   Genes: KXG49208.1

239. no name D-2-HYDROXY-ACID-DEHYDROGENASE-RXN (D-2-HYDROXY-ACID-DEHYDROGENASE-RXN)
   an oxidized electron acceptor + (R)-lactate <-> pyruvate + a reduced electron acceptor  (CCO-CYTOSOL)
   Genes: KXG49189.1

240. no name ENZRXN0-256 (SELENOCYSTEINE-LYASE-RXN)
   a reduced electron acceptor + L-selenocysteine -> selenide + 2 H+ + L-alanine + an oxidized electron acceptor  (CCO-CYTOSOL)
   Genes: KXG54415.1

241. Branched-chain acyl-CoA dehydrogenase (2-MEBUCOA-FAD-RXN)
   2-methylbutanoyl-CoA + an oxidized electron acceptor <-> (E)-2-methylcrotonoyl-CoA + a reduced electron acceptor  (CCO-CYTOSOL)
   Genes: KXG49873.1

242. no name ENZRXN-19285 (RXN-12473)
   a reduced electron acceptor + an [L-cysteine desulfurase] L-cysteine persulfide + a carboxy-adenylated -> AMP + H+ + an oxidized electron acceptor + a thiocarboxylated + an [L-cysteine desulfurase]-L-cysteine  (CCO-CYTOSOL)
   Genes: KXG47215.1

243. no name ENZRXN-18447 (RXN-11915)
   citronellyll-CoA + an oxidized electron acceptor -> a reduced electron acceptor + cis-geranyl-CoA  (CCO-CYTOSOL)
   Genes: KXG48111.1 or KXG52687.1 or KXG53699.1

244. no name ENZRXN-14895 (DEOXYHYPUSINE-MONOOXYGENASE-RXN)
   a reduced electron acceptor + an [eIF5A-precursor]-deoxyhypusine + oxygen -> H2O + an [eIF5A]-hypusine + an oxidized electron acceptor  (CCO-CYTOSOL)
   Genes: KXG51060.1

245. no name SORBOSE-DEHYDROGENASE-RXN (SORBOSE-DEHYDROGENASE-RXN)
   an oxidized electron acceptor + keto-L-sorbose <-> a reduced electron acceptor + 5-dehydro-D-fructose  (CCO-CYTOSOL)
   Genes: KXG46389.1

246. no name SORBOSE-5-DEHYDROGENASE-NADP+-RXN (SORBOSE-5-DEHYDROGENASE-NADP+-RXN)
   keto-L-sorbose + NADP+ <-> H+ + 5-dehydro-D-fructose + NADPH  (CCO-CYTOSOL)
   Genes: KXG53293.1

247. no name ENZRXN-13029 (RXN-8218)
   4-ketotorulene + oxygen + a reduced electron acceptor -> H2O + 3-hydroxy-4-ketotorulene + an oxidized electron acceptor  (CCO-CYTOSOL)
   Genes: KXG48152.1 or KXG51705.1

248. no name RXN-12957 (RXN-12957)
   an oxidized electron acceptor + glutaryl-CoA <-> (E)-glutaconyl-CoA + a reduced electron acceptor  (CCO-CYTOSOL)
   Genes: KXG48111.1

249. no name ENZRXN-18853 (RXN-12226)
   alpha-carotene + oxygen + a reduced electron acceptor -> an oxidized electron acceptor + H2O + alpha-cryptoxanthin  (CCO-CYTOSOL)
   Genes: KXG46350.1

250. no name HYDROPEROXIDI-ENZRXN (RXN-8667)
   hydrogen peroxide + a reduced electron acceptor <-> 2 H2O + an oxidized electron acceptor  (CCO-CYTOSOL)
   Genes: KXG48524.1

251. no name PROGESTERONE-MONOOXYGENASE-RXN (PROGESTERONE-MONOOXYGENASE-RXN)
   oxygen + progesterone + a reduced electron acceptor -> H2O + testosterone acetate + an oxidized electron acceptor  (CCO-CYTOSOL)
   Genes: KXG53971.1

252. no name ENZRXN-19417 (RXN-8340)
   GTP + S-adenosyl-L-methionine + a reduced electron acceptor -> 5'-deoxyadenosine + L-methionine + (8S)-3',8-cyclo-7,8-dihydroguanosine 5'-triphosphate + an oxidized electron acceptor + H+  (CCO-CYTOSOL)
   Genes: KXG49240.1

253. no name _2.1.1.3-RXN (2.1.1.3-RXN)
   L-homocysteine + dimethylsulfonioacetate <-> H+ + S-methylthioglycolate + L-methionine  (CCO-CYTOSOL)
   Genes: KXG51634.1 or KXG53703.1

254. no name RXN-14823 (RXN-14823)
   (R)-dichlorprop + 2-oxoglutarate + oxygen -> CO2 + 2,4-dichlorophenol + succinate + pyruvate  (CCO-CYTOSOL)
   Genes: KXG52422.1

255. no name SPHINGOSINE-N-ACYLTRANSFERASE-RXN (SPHINGOSINE-N-ACYLTRANSFERASE-RXN)
   a sphingoid base + an acyl-CoA <-> a ceramide + H+ + coenzyme A  (CCO-CYTOSOL)
   Genes: KXG52750.1

256. glycerol-3-phosphate acyltransferase (r0291)
   an acyl-[acyl-carrier protein] + glycerone phosphate -> a holo-[acyl-carrier protein] + 1-acylglycerone 3-phosphate  (CCO-CYTOSOL)
   Genes: KXG50831.1

257. 1-acylglycerone phosphate reductase (r0292)
   NADPH + 1-acylglycerone 3-phosphate -> a lyso-phospholipid + NADP+  (CCO-CYTOSOL)
   Genes: KXG52208.1

258. glycerol-3-phosphate acyltransferase (r0290)
   an acyl-[acyl-carrier protein] + sn-glycerol 3-phosphate -> a holo-[acyl-carrier protein] + a lyso-phospholipid  (CCO-CYTOSOL)
   Genes: KXG50831.1

259. 3-oxoacyl-[acyl-carrier-protein] reductase (r0879)
   NADPH + 3-oxopentadecanoyl-[acp] <-> NADP+ + 3-hydroxypentadecanoyl-[acp]  (CCO-CYTOSOL)
   Genes: KXG45402.1 or KXG54241.1

260. acyl-ACP-hydrolase (r1043)
   tridecanoyl-[acp] + H2O -> a holo-[acyl-carrier protein] + tridecanoate  (CCO-CYTOSOL)
   Genes: KXG45403.1 or KXG54239.1

261. long-chain-fatty-acid-CoA ligase (r1044)
   tridecanoate + ATP + coenzyme A -> 6-trans-tridecenoyl-CoA + diphosphate + AMP  (CCO-CYTOSOL)
   Genes: KXG49181.1

262. carnitine O-acetyltransferase (r1046)
   L-carnitine + 6-trans-tridecenoyl-CoA <-> tridecanoylcarnitine + coenzyme A  (CCO-CYTOSOL)
   Genes: KXG46401.1

263. long-chain-fatty-acid-CoA ligase (r1039)
   undecanoate + ATP + coenzyme A -> AMP + 3-trans-undecenoyl-CoA + diphosphate  (CCO-CYTOSOL)
   Genes: KXG49181.1

264. carnitine O-acetyltransferase (r1041)
   3-trans-undecenoyl-CoA + L-carnitine <-> undecanoylcarnitine + coenzyme A  (CCO-CYTOSOL)
   Genes: KXG46401.1

265. no name RXN-14926 (RXN-14926)
   oxygen + alpha-linolenate -> 10(S)-HPOTE  (CCO-CYTOSOL)
   Genes: KXG49267.1

266. long-chain-fatty-acid-CoA ligase (r1009)
   coenzyme A + ATP + alpha-linolenate -> diphosphate + AMP + gamma-linolenoyl-CoA  (CCO-CYTOSOL)
   Genes: KXG49181.1

267. long-chain-fatty-acid-CoA ligase (r1092)
   coenzyme A + ATP + arachidate -> AMP + icosanoyl-CoA + diphosphate  (CCO-CYTOSOL)
   Genes: KXG49181.1

268. carnitine O-acetyltransferase (r1097)
   L-carnitine + icosanoyl-CoA <-> coenzyme A + icosanoylcarnitine  (CCO-CYTOSOL)
   Genes: KXG46401.1

269. long-chain-fatty-acid-CoA ligase (r1006)
   a hexadecenoates + ATP + coenzyme A -> AMP + a hexadecenoyl-CoA (n-C16:1CoA) + diphosphate  (CCO-CYTOSOL)
   Genes: KXG49181.1

270. 3-oxoacyl-[acyl-carrier-protein] reductase (r0883)
   3-oxoheptadecanoyl-[acp] + NADPH <-> NADP+ + 3-hydroxyheptadecanoyl-[acp]  (CCO-CYTOSOL)
   Genes: KXG45402.1 or KXG54241.1

271. biotin-carboxyl-carrier-protein:carbon-dioxide ligase (ADP-forming) (r0822)
   ATP + H2O + CO2 + holo-[carboxylase] -> a carboxylated-biotinylated [BCCP dimer] + ADP + phosphate  (CCO-CYTOSOL)
   Genes: KXG54596.1

272. acetyl-CoA hydrolase (r0055)
   acetyl-CoA + H2O -> coenzyme A + acetate  (CCO-CYTOSOL)
   Genes: KXG52140.1

273. no name ENZRXN-24729 (RXN-17577)
   ethyl acetate + H2O <-> H+ + ethanol + acetate  (CCO-CYTOSOL)
   Genes: KXG49354.1

274. no name CITLY-ENZRXN (CITLY-RXN)
   citrate <-> acetate + oxaloacetate  (CCO-CYTOSOL)

275. no name ACETYLSPERMIDINE-DEACETYLASE-RXN (ACETYLSPERMIDINE-DEACETYLASE-RXN)
   H2O + N8-acetylspermidine <-> acetate + spermidine  (CCO-CYTOSOL)
   Genes: KXG53829.1

276. no name _3.1.1.69-RXN (3.1.1.69-RXN)
   a 6-(N-acetyl-D-glucosaminyl)-1-phosphatidyl-1D-myo-inositol + H2O <-> 6-(alpha-D-glucosaminyl)-1-phosphatidyl-1D-myo-inositol + acetate  (CCO-CYTOSOL)
   Genes: KXG47665.1

277. no name ENZRXN-22934 (2.5.1.46-RXN)
   an [eIF5A-precursor]-lysine + spermidine <-> H+ + an [eIF5A-precursor]-deoxyhypusine + propane-1,3-diamine  (CCO-CYTOSOL)
   Genes: KXG51489.1

278. no name RXN-9771 (RXN-9771)
   2-iminosuccinate + H+ + H2O <-> oxaloacetate + ammonium  (CCO-CYTOSOL)

279. malate dehydrogenation (MALATE-DEH-RXN_1)
   NAD+ + (S)-malate <-> NADH + H+ + oxaloacetate  (CCO-CYTOSOL)
   Genes: KXG51150.1 or KXG52456.1

280. no name ENZRXN-20433 (RXN-13425)
   cocaine + ethanol <-> methanol + cocaethylene  (CCO-CYTOSOL)
   Genes: KXG45972.1 or KXG46596.1 or KXG47034.1 or KXG51197.1 or KXG51711.1 or KXG51824.1 or KXG53942.1 or KXG54171.1

281. no name RXN-14189 (RXN-14189)
   methanol + hydrogen peroxide -> formaldehyde + 2 H2O  (CCO-CYTOSOL)
   Genes: KXG50733.1 or KXG53858.1 or KXG54152.1

282. no name ENZRXN-20431 (RXN-13423)
   oleate + ethanol + H+ <-> H2O + ethyl oleate  (CCO-CYTOSOL)
   Genes: KXG45972.1 or KXG46596.1 or KXG47034.1 or KXG51197.1 or KXG51711.1 or KXG51824.1 or KXG53942.1 or KXG54171.1

283. no name ENZRXN66-5767 (HISTONE-ACETYLTRANSFERASE-RXN)
   acetyl-CoA + a [histone]-L-lysine <-> coenzyme A + H+ + a [histone]-N6-acetyl-L-lysine  (CCO-CYTOSOL)
   Genes: KXG50908.1 or KXG51057.1

284. no name ENZRXN0-6583 (RXN0-5418)
   acetyl-CoA + H2O + a cytidine34 in [elongator tRNAmet] + ATP <-> an N4-acetylcytidine34 in [elongator tRNAmet] + H+ + ADP + coenzyme A + phosphate  (CCO-CYTOSOL)
   Genes: KXG54555.1

285. no name MALTACETYLTRAN-ENZRXN (MALTACETYLTRAN-RXN)
   maltose + acetyl-CoA -> 6-O-acetyl-alpha-D-glucopyranosyl-(1rarr4)-D-glucose + coenzyme A  (CCO-CYTOSOL)
   Genes: KXG51942.1 or KXG54642.1

286. carnitine O-acetyltransferase (r1062)
   L-carnitine + hexanoyl-CoA <-> coenzyme A + hexanoylcarnitine  (CCO-MIT-LUM)
   Genes: KXG49506.1

287. sulfhydryl oxidase (Sox) (r0590)
   2 L-cysteine + oxygen -> L-cystine + hydrogen peroxide  (CCO-CYTOSOL)
   Genes: KXG54285.1

288. no name ENZRXN66-4410 (3.2.1.24-RXN)
   an alpha-D-mannoside + H2O -> a non glycosylated sugar acceptor + alpha-D-mannopyranose  (CCO-CYTOSOL)
   Genes: KXG45828.1

289. no name ENZRXN66-2528 (GAMMA-GLUTAMYLTRANSFERASE-RXN_1)
   a 5-L-glutamyl-[peptide] + an amino acid <-> a 5-L-glutamyl-amino acid + a peptide  (CCO-PERI-BAC)
   Genes: KXG47240.1

290. IPC synthase, mannosyl diphosphorylinositol ceramide synthase (r0284)
   cerebrin 2 + an L-1-phosphatidyl-inositol -> an inositol-phospho-alpha hydroxyphytoceramide  (CCO-CYTOSOL)
   Genes: KXG48668.1

291. no name ENZRXN3O-385 (RXN3O-663)
   an inositol-phospho-alpha hydroxyphytoceramide + GDP-alpha-D-mannose -> GDP + H+ + a mannosyl-inositol-phospho-alpha hydroxyphytoceramide  (CCO-CYTOSOL)
   Genes: KXG51237.1

292. L-homoserine:NADP+ oxidoreductase (r0621)
   L-aspartate-semialdehyde + NADPH -> NADP+ + L-homoserine  (CCO-CYTOSOL)
   Genes: KXG46906.1

293. no name SCYTALONE-DEHYDRATASE-RXN (SCYTALONE-DEHYDRATASE-RXN)
   scytalone <-> 1,3,8-naphthalenetriol + H2O  (CCO-CYTOSOL)
   Genes: KXG49642.1

294. no name ENZRXN-18184 (RXN-11698)
   H2O + a farnesylated protein that ends with a CAAX sequence -> a peptide + H+ + a [protein] C-terminal S-farnesyl-L-cysteine  (CCO-CYTOSOL)
   Genes: KXG52600.1

295. no name ENZRXN-13307 (2.1.1.100-RXN)
   S-adenosyl-L-methionine + a [protein] C-terminal S-farnesyl-L-cysteine -> a [protein] C-terminal S-farnesyl-L-cysteine methyl ester + S-adenosyl-L-homocysteine  (CCO-CYTOSOL)
   Genes: KXG54643.1

296. no name ENZRXN66-2528 (GAMMA-GLUTAMYLTRANSFERASE-RXN_2)
   a 5-L-glutamyl-[peptide] + an amino acid <-> a peptide + a 5-L-glutamyl-amino acid  (CCO-CYTOSOL)
   Genes: KXG47240.1

297. no name RXN-14550 (RXN-14550)
   adenine645 in 25S rRNA + S-adenosyl-L-methionine -> S-adenosyl-L-homocysteine + H+ + N1-methyladenine645 in 25S rRNA  (CCO-CYTOSOL)
   Genes: KXG46276.1

298. no name ENZRXN0-6265 (RXN0-5187_1)
   FMN + H2O -> riboflavin + phosphate  (CCO-PERI-BAC)
   Genes: KXG51129.1

299. no name TARTRATE-DECARBOXYLASE-RXN (TARTRATE-DECARBOXYLASE-RXN)
   L-tartrate + H+ <-> D-glycerate + CO2  (CCO-CYTOSOL)
   Genes: KXG54169.1

300. pyrroline-5-carboxylate reductase (r0580)
   NADPH + (3R,5S)-1-pyrroline-3-hydroxy-5-carboxylate -> NADP+ + trans-4-hydroxy-L-proline  (CCO-CYTOSOL)
   Genes: KXG53611.1

301. proline dehydrogenase (r0575)
   FAD + L-proline -> FADH2 + (S)-1-pyrroline-5-carboxylate  (CCO-MIT-LUM)
   Genes: KXG48141.1

302. 5,10-methylenetetrahydrofolate:NAD+ oxidoreductase (r0129)
   a 5,10-methylene-tetrahydrofolate + NAD+ -> a 5,10-methenyltetrahydrofolate + NADH  (CCO-CYTOSOL)
   Genes: KXG52160.1

303. 10-formyltetrahydrofolate:5apos-phosphoribosylglycinamide formyltransferase (r0152)
   H2O + a 5,10-methenyltetrahydrofolate + N1-(5-phospho-beta-D-ribosyl)glycinamide -> tetrahydropteroyl mono-L-glutamate + N2-formyl-N1-(5-phospho-beta-D-ribosyl)glycinamide  (CCO-CYTOSOL)
   Genes: KXG54146.1

304. 5,10-methylenetetrahydrofolate:glycine hydroxymethyltransferase (r0150)
   H2O + glycine + a 5,10-methylene-tetrahydrofolate <-> L-serine + tetrahydropteroyl mono-L-glutamate  (CCO-CYTOSOL)
   Genes: KXG48709.1 or KXG54694.1 or KXG54695.1

305. L-serine:tRNA(Ser) ligase (AMP-forming) (r0776)
   ATP + L-serine + transfer RNA -> AMP + an L-seryl-[tRNAser] + diphosphate  (CCO-CYTOSOL)
   Genes: KXG52353.1

306. no name ENZRXN0-3062 (RXN0-2201)
   NADP+ + L-serine -> H+ + 2-aminomalonate semialdehyde + NADPH  (CCO-CYTOSOL)
   Genes: KXG47526.1

307. CDP-diacylglycerol:L-serine 3-phosphatidyltransferase (r0294)
   L-serine + a CDP-diacylglycerol <-> a 3-O-sn-phosphatidyl-L-serine + CMP  (CCO-CYTOSOL)
   Genes: KXG53057.1

308. phosphatidyl-L-serine carboxy-lyase (r0295)
   a 3-O-sn-phosphatidyl-L-serine -> an L-1-phosphatidylethanolamine + CO2  (CCO-CYTOSOL)
   Genes: KXG46356.1

309. phosphatidylethanolamine 2-acylhydrolase (r0303)
   H2O + an L-1-phosphatidylethanolamine -> a lyso-phosphatidylethanolamine + a fatty acid  (CCO-CYTOSOL)
   Genes: KXG50534.1

310. S-adenosyl-L-methionine:phosphatidylethanolamine N-methyltransferase (r0296)
   an L-1-phosphatidylethanolamine + S-adenosyl-L-methionine -> a phosphatidyl-N-methylethanolamine + S-adenosyl-L-homocysteine  (CCO-CYTOSOL)
   Genes: KXG47821.1

311. S-adenosyl-L-methionine:phosphatidyl-N-methylethanolamine N-methyltransferase (r0297)
   a phosphatidyl-N-methylethanolamine + S-adenosyl-L-methionine -> a phosphatidyl-N-dimethylethanolamine + S-adenosyl-L-homocysteine  (CCO-CYTOSOL)
   Genes: KXG51640.1

312. S-adenosyl-L-methionine:phosphatidyl-N-dimethylethanolamine N-methyltransferase (r0298)
   a phosphatidyl-N-dimethylethanolamine + S-adenosyl-L-methionine -> a phosphatidylcholine + S-adenosyl-L-homocysteine  (CCO-CYTOSOL)
   Genes: KXG51640.1

313. phospholipase A2/lecithinase a/phosphatidase/phosphatidolipase/phospholipase A (r0302)
   a phosphatidylcholine -> a fatty acid + a lyso-phosphatidylcholine  (CCO-CYTOSOL)
   Genes: KXG50534.1

314. lysophospholipase/phospholipase B (r0312)
   a lyso-phosphatidylcholine -> a fatty acid + sn-glycero-3-phosphocholine  (CCO-CYTOSOL)
   Genes: KXG47067.1

315. sn-glycero-3-phosphocholine glycerophosphohydrolase (r0314)
   sn-glycero-3-phosphocholine + H2O -> sn-glycerol 3-phosphate + choline  (CCO-CYTOSOL)
   Genes: KXG47475.1

316. no name ENZRXN-22777 (RXN-13178)
   H2O + 2 oxygen + choline -> 2 hydrogen peroxide + H+ + glycine betaine  (CCO-CYTOSOL)
   Genes: KXG49765.1

317. no name ENZRXN0-6578 (RXN0-5410)
   NADP+ + sn-glycerol 3-phosphate <-> L-glyceraldehyde 3-phosphate + NADPH + H+  (CCO-CYTOSOL)
   Genes: KXG47077.1

318. no name ENZRXN0-7988 (RXN-17016)
   a cis-vaccenoyl-[acp] + sn-glycerol 3-phosphate -> a holo-[acyl-carrier protein] + 1-cis-vaccenoylglycerol-3-phosphate  (CCO-CYTOSOL)
   Genes: KXG47559.1

319. CDP-diacylglycerol:sn-glycerol-3-phosphate 3-phosphatidyltransferase (r0299)
   a CDP-diacylglycerol + sn-glycerol 3-phosphate -> 1-(3-sn-phosphatidyl)-sn-glycerol 3-phosphate + CMP  (CCO-CYTOSOL)
   Genes: KXG49746.1

320. sn-glycerol-3-phosphate phosphohydrolase (r0242)
   sn-glycerol 3-phosphate + H2O -> phosphate + glycerol  (CCO-CYTOSOL)
   Genes: KXG46775.1

321. alcohol oxidase (r0253)
   oxygen + glycerol -> hydrogen peroxide + D-glyceraldehyde  (CCO-CYTOSOL)
   Genes: KXG52170.1

322. NAD-dependent alcohol dehydrogenase (r0255)
   D-glyceraldehyde + NADH -> glycerol + NAD+  (CCO-CYTOSOL)
   Genes: KXG49257.1 or KXG50167.1

323. ATP:glycerol 3-phosphotransferase (r0257)
   glycerol + ATP -> ADP + sn-glycerol 3-phosphate  (CCO-CYTOSOL)
   Genes: KXG47999.1 or KXG50847.1

324. no name ENZRXN3O-4096 (RXN-1381)
   a long-chain acyl-CoA + sn-glycerol 3-phosphate -> coenzyme A + a 1-acyl-sn-glycerol 3-phosphate  (CCO-CYTOSOL)

325. no name RXN-16066 (RXN-16066)
   a 1-acyl-sn-glycerol 3-phosphate + a long-chain acyl-CoA <-> coenzyme A + a 1,2-diacyl-sn-glycerol 3-phosphate  (CCO-CYTOSOL)

326. no name ENZRXN66-2504 (RXN-1623)
   a 1-acyl-sn-glycerol 3-phosphate + a long-chain acyl-CoA -> a 1,2-diacyl-sn-glycerol 3-phosphate + coenzyme A  (CCO-CYTOSOL)

327. alcohol oxidase (r0254)
   oxygen + glycerol -> dihydroxyacetone + hydrogen peroxide  (CCO-CYTOSOL)
   Genes: KXG52170.1

328. lysophospholipase/phospholipase B (r0313)
   a phosphatidylcholine -> sn-glycero-3-phosphocholine + 2 a fatty acid  (CCO-CYTOSOL)
   Genes: KXG47067.1

329. no name RXN-16003 (RXN-16003)
   L-serine + NADP+ -> NADPH + CO2 + 2-aminoacetaldehyde  (CCO-CYTOSOL)
   Genes: KXG47526.1

330. serine C-palmitoyltransferase (r0262)
   L-serine + stearoyl-CoA -> 3-dehydrosphinganine (C20) + CO2 + coenzyme A  (CCO-CYTOSOL)
   Genes: KXG53033.1

331. 10-formyltetrahydrofolate:5apos-phosphoribosyl-5-amino-4-imidazolecarboxamide formyltransferase (r0347)
   5-formamido-1-(5-phospho-D-ribosyl)-imidazole-4-carboxamide + tetrahydropteroyl mono-L-glutamate <-> an N10-formyl-tetrahydrofolate + 5-amino-1-(5-phospho-D-ribosyl)imidazole-4-carboxamide  (CCO-CYTOSOL)
   Genes: KXG52610.1

332. 10-formyltetrahydrofolate amidohydrolase (r0147)
   an N10-formyl-tetrahydrofolate + H2O -> tetrahydropteroyl mono-L-glutamate + formate  (CCO-CYTOSOL)
   Genes: KXG52936.1

333. formate:NAD+ oxidoreductase (r0157)
   formate + NAD+ -> NADH + CO2  (CCO-CYTOSOL)
   Genes: KXG51190.1

334. no name ENZRXN-18100 (3.5.1.91-RXN)
   N-benzylformamide + H2O <-> benzylamine + formate  (CCO-CYTOSOL)
   Genes: KXG50174.1 or KXG51834.1

335. 10-formyltetrahydrofolate:5apos-phosphoribosylglycinamide formyltransferase (r0151)
   an N10-formyl-tetrahydrofolate + N1-(5-phospho-beta-D-ribosyl)glycinamide -> N2-formyl-N1-(5-phospho-beta-D-ribosyl)glycinamide + tetrahydropteroyl mono-L-glutamate  (CCO-CYTOSOL)
   Genes: KXG54146.1

336. L-arginine:tRNA(Arg) ligase (AMP-forming) (r0769)
   L-arginine + transfer RNA + ATP -> an L-arginyl-[tRNAarg] + AMP + diphosphate  (CCO-CYTOSOL)
   Genes: KXG48441.1

337. no name ENZRXN66-1608 (ARGINYLTRANSFERASE-RXN)
   an L-arginyl-[tRNAarg] + a protein -> a tRNAarg + an N-terminal arginyl-[protein]  (CCO-CYTOSOL)
   Genes: KXG48020.1

338. no name ENZRXN-23591 (RXN-803)
   H+ + trans-cinnamate <-> CO2 + styrene  (CCO-CYTOSOL)
   Genes: KXG49154.1

339. no name ENZRXN0-7757 (ALKAPHOSPHA-RXN_1)
   H2O + a phosphate monoester -> phosphate + an alcohol  (CCO-CYTOSOL)
   Genes: KXG50878.1

340. no name BLASTICIDIN-S-DEAMINASE-RXN (BLASTICIDIN-S-DEAMINASE-RXN)
   H+ + blasticidin S + H2O <-> ammonium + deaminohydroxyblasticidin S  (CCO-CYTOSOL)
   Genes: KXG50445.1

341. long-chain-fatty-acid--CoA ligase 2 (r1020)
   coenzyme A + ATP + pentadecanoate -> AMP + pentadecanoyl-CoA + diphosphate  (CCO-PERI-BAC)
   Genes: KXG50315.1

342. no name ENZRXNQT-5744 (3.2.1.21-RXN_2)
   H2O + a beta-D glucoside -> a non glucosylated D-glucose acceptor + D-glucopyranose  (CCO-CYTOSOL)
   Genes: KXG46991.1 or KXG48315.1 or KXG49810.1 or KXG50471.1 or KXG51330.1

343. no name ENZRXN-21548 (RXN-14355)
   cyanidin 3-O-[6-O-(4-O-beta-D-glucosyl-p-coumaroyl)-2-O-(beta-D-xylosyl)-beta-D-glucosyl]-5-O-(6-O-malonyl-beta-D-glucoside) + 1-O-sinapoyl-beta-D-glucose <-> cyanidin 3-O-[6-O-(4-O-beta-D-glucosyl-p-coumaroyl)-2-O-(2-O-sinapoyl-beta-D-xylosyl)-beta-D-glucosyl]-5-O-(6-O-malonyl-beta-D-glucoside) + D-glucopyranose  (CCO-CYTOSOL)
   Genes: KXG52555.1

344. no name RIBOFLAVIN-PHOSPHOTRANSFERASE-RXN (RIBOFLAVIN-PHOSPHOTRANSFERASE-RXN)
   riboflavin + alpha-D-glucopyranose 1-phosphate <-> FMN + D-glucopyranose  (CCO-CYTOSOL)

345. no name ENZRXN0-6265 (RXN0-5187_2)
   H2O + FMN -> phosphate + riboflavin  (CCO-CYTOSOL)
   Genes: KXG51129.1

346. no name RXN-12817 (RXN-12817)
   a 5'-(N7-methyl 5'-triphosphoguanosine)-(purine-ribonucleotide)-[mRNA] + H2O <-> 2 H+ + N7-methylguanosine 5'-diphosphate + a 5'-phosphopurine-[mRNA]  (CCO-CYTOSOL)
   Genes: KXG47388.1

347. D-arabinose:NAD+ 1-oxidoreductase (r0169)
   NAD+ + no name D-arabinofuranose -> NADH + D-arabinono-1,4-lactone  (CCO-CYTOSOL)
   Genes: KXG46232.1

348. no name RXN-17510 (RXN-17510)
   oxygen + H2O + methylglyoxal -> pyruvate + hydrogen peroxide + H+  (CCO-CYTOSOL)

349. no name ENZRXN0-7740 (HISTIDPHOS-RXN_2)
   L-histidinol-phosphate + H2O -> phosphate + histidinol  (CCO-CYTOSOL)

350. no name RXN-8001 (RXN-8001)
   H2O + 2 NAD+ + histidinol -> L-histidine + 3 H+ + 2 NADH  (CCO-CYTOSOL)
   Genes: KXG50621.1

351. no name RXN-14438 (RXN-14438)
   L-histidine + S-adenosyl-L-methionine -> Nalpha-methyl-L-histidine + H+ + S-adenosyl-L-homocysteine  (CCO-CYTOSOL)
   Genes: KXG47405.1

352. L-histidine:tRNA(His) ligase (AMP-forming) (r0780)
   L-histidine + transfer RNA + ATP -> an L-histidyl-[tRNAhis] + AMP + diphosphate  (CCO-CYTOSOL)
   Genes: KXG53125.1

353. no name RXN-14708 (RXN-14708)
   an [RNA]-3'-(3'-phospho-ribonucleoside) + GTP -> an [RNA]-3'-(2',3'-cyclophospho)-ribunucleoside + GMP + diphosphate  (CCO-CYTOSOL)
   Genes: KXG50035.1

354. no name _3.4.24.57-RXN (3.4.24.57-RXN)
   H2O + a O-sialoglycoprotein -> a peptide  (CCO-CYTOSOL)
   Genes: KXG50337.1

355. no name ASPARAGHYDA-ENZRXN (ASPARAGHYD-RXN_2)
   H2O + L-asparagine -> ammonium + L-aspartate  (CCO-CYTOSOL)
   Genes: KXG48155.1 or KXG45967.1

356. L-aspartate:tRNA(Asp) ligase (AMP-forming) (r0764)
   transfer RNA + ATP + L-aspartate -> diphosphate + an L-aspartyl-[tRNAAsn] + AMP  (CCO-CYTOSOL)
   Genes: KXG48755.1

357. L-aspartic acid:oxygen oxidoreductase (deaminating) (r0548)
   L-aspartate + H2O + oxygen -> ammonia + oxaloacetate + hydrogen peroxide  (CCO-CYTOSOL)
   Genes: KXG49518.1

358. raffinose fructohydrolase (r0241)
   H2O + raffinose -> melibiose + keto-D-fructose  (CCO-EXTRACELLULAR)
   Genes: KXG53490.1

359. melibiose galactohydrolase (r0232)
   H2O + melibiose -> beta-D-galactose + alpha-D-glucopyranose  (CCO-EXTRACELLULAR)
   Genes: KXG51449.1

360. no name ENZRXN-11216 (RXN0-1001_1)
   H2O + phytate -> phosphate + D-myo-inositol (1,2,4,5,6)-pentakisphosphate  (CCO-CYTOSOL)
   Genes: KXG53686.1

361. UDP-glucuronosyltransferase (r0174)
   UDP-alpha-D-glucuronate -> UDP + a beta-D-glucuronoside  (CCO-CYTOSOL)
   Genes: KXG45835.1

362. beta-glucuronidase (r0161)
   a beta-D-glucuronoside -> D-glucopyranuronate  (CCO-CYTOSOL)
   Genes: KXG46724.1

363. no name ENZRXN0-6150 (RXN0-4261)
   ATP + a supercoiled duplex DNA + H2O <-> a single stranded DNA + ADP + phosphate  (CCO-CYTOSOL)
   Genes: KXG48248.1

364. no name ENZRXN-2000 (3.1.21.2-RXN)
   a single stranded DNA + H2O -> a 5'-phosphooligonucleotide  (CCO-CYTOSOL)
   Genes: KXG51106.1

365. no name ENZRXN-21357 (CYTOCHROME-C-PEROXIDASE-RXN)
   2 a reduced c-type cytochrome + hydrogen peroxide + 2 H+ -> 2 H2O + 2 an oxidized c-type cytochrome  (CCO-CYTOSOL)
   Genes: KXG47127.1

366. NADPH:NAD+ oxidoreductase (r0452)
   NADP+ + NADH -> NAD+ + NADPH  (CCO-MIT-LUM)
   Genes: KXG49847.1

367. no name ENZRXN-19312 (RXN-12459)
   S-adenosyl-L-methionine + a guanine9 in tRNA -> S-adenosyl-L-homocysteine + an N1-methylguanine9 in tRNA + H+  (CCO-CYTOSOL)
   Genes: KXG46025.1

368. no name ENZRXN-19696 (RXN-12543)
   H2O + N,N'-diacetylchitobiose -> acetate + beta-D-glucosaminyl-(1rarr4)-N-acetyl-D-glucosamine  (CCO-CYTOSOL)
   Genes: KXG47917.1

369. no name ARYL-ALDEHYDE-OXIDASE-RXN (ARYL-ALDEHYDE-OXIDASE-RXN)
   an aryl aldehyde + oxygen + H2O -> an aromatic carboxylate + hydrogen peroxide  (CCO-CYTOSOL)
   Genes: KXG52135.1

370. no name ENZRXN-20718 (3.2.1.25-RXN)
   a beta-D-mannoside + H2O -> beta-D-mannopyranose + a non glycosylated sugar acceptor  (CCO-CYTOSOL)
   Genes: KXG46739.1 or KXG51783.1

371. no name ENZRXN-841 (ORNCARBAMTRANSFER-RXN_1)
   carbamoyl phosphate + L-ornithine <-> L-citrulline + H+ + phosphate  (CCO-CYTOSOL)
   Genes: KXG52545.1

372. no name ENZRXN-18741 (THIOL-OXIDASE-RXN)
   2 R'C(R)SH + oxygen -> R'C(R)S-S(R)CR' + hydrogen peroxide  (CCO-CYTOSOL)
   Genes: KXG52185.1

373. no name ENZRXN-24358 (RXN-17202)
   (hydroxy)phthioceranic acid synthase + 14 NADPH + palmitoyl adenylate + 20 H+ + 7 (R)-methylmalonyl-CoA <-> 14 NADP+ + 7 H2O + 7 CO2 + C37-phthioceranyl-[(hydroxy)phthioceranic acid synthase] + 7 coenzyme A + AMP  (CCO-CYTOSOL)
   Genes: KXG50362.1

374. no name _3.4.11.19-RXN (3.4.11.19-RXN)
   H2O + a peptide with an N-terminal D-amino acid -> a D-amino acid + a peptide + H+  (CCO-CYTOSOL)
   Genes: KXG46268.1

375. no name ENZRXN-15924 (D-AMINO-ACID-OXIDASE-RXN)
   oxygen + H2O + a D-amino acid -> a 2-oxo carboxylate + ammonium + hydrogen peroxide  (CCO-CYTOSOL)
   Genes: KXG47552.1 or KXG53359.1

376. Aliphatic-amine oxidase (AMINEOXID-RXN_2)
   H2O + an aliphatic amine + oxygen -> an aldehyde + hydrogen peroxide + ammonium  (CCO-CYTOSOL)
   Genes: KXG52275.1

377. proline dehydrogenase (r0470)
   L-proline + NAD+ -> (S)-1-pyrroline-5-carboxylate + NADH  (CCO-MIT-LUM)
   Genes: KXG52775.1

378. no name ENZRXN66-4291 (RXN-4142)
   NAD+ + H2O + a fatty aldehyde -> 2 H+ + NADH + a fatty acid  (CCO-CYTOSOL)
   Genes: KXG54329.1

379. L-threonine:tRNA(Thr) ligase (AMP-forming) (r0779)
   ATP + transfer RNA + L-threonine -> AMP + an L-threonyl-[tRNAthr] + diphosphate  (CCO-CYTOSOL)
   Genes: KXG53055.1

380. no name _3.6.3.9-RXN (3.6.3.9-RXN)
   ATP [CCO-CYTOSOL] + Na+ [CCO-CYTOSOL] + H2O [CCO-CYTOSOL] + K+ [CCO-EXTRACELLULAR] -> Na+ [CCO-EXTRACELLULAR] + K+ [CCO-CYTOSOL] + ADP [CCO-CYTOSOL] + phosphate [CCO-CYTOSOL] + H+ [CCO-CYTOSOL]
   Genes: KXG47283.1

381. no name ENZRXN66-19861 (RXN-17997)
   ADP-D-ribose + diphosphate -> D-ribose 5-phosphate + ATP + H+  (CCO-CYTOSOL)
   Genes: KXG49946.1 or KXG53138.1

382. no name ENZRXN0-8169 (RXN0-5185_1)
   H2O + D-gluconate 6-phosphate -> D-gluconate + phosphate  (CCO-PERI-BAC)
   Genes: KXG53674.1

383. no name _1.1.1.252-RXN (1.1.1.252-RXN)
   NADP+ + scytalone <-> 1,3,6,8-naphthalenetetrol + NADPH + H+  (CCO-CYTOSOL)
   Genes: KXG49643.1

384. no name ENZRXN-20209 (RXN-13225)
   an N-terminal-(A/S)PK-[protein] + 3 S-adenosyl-L-methionine -> 3 H+ + 3 S-adenosyl-L-homocysteine + an N terminal N,N,N-trimethyl-(A/S)PK-[protein]  (CCO-CYTOSOL)
   Genes: KXG47680.1

385. no name ENZRXN-19337 (RXN-12503)
   5'-phospho-ribonucleotide-[tRNAHis] + H+ + ATP -> 5'-(5'-diphosphoadenosine)-ribonucleotide-[tRNAHis] + diphosphate  (CCO-CYTOSOL)
   Genes: KXG50614.1

386. no name ENZRXN-19336 (RXN-12504)
   GTP + 5'-(5'-diphosphoadenosine)-ribonucleotide-[tRNAHis] -> 5'-triphospho-guanosine-ribonucleotide-[tRNAHis] + AMP + H+  (CCO-CYTOSOL)
   Genes: KXG50614.1

387. no name RNA-POLYMERASE-SUBUNIT-KINASE-RXN (RNA-POLYMERASE-SUBUNIT-KINASE-RXN)
   ATP + [a DNA-directed RNA-polymerase] <-> phospho-[DNA-directed RNA-polymerase] + ADP  (CCO-CYTOSOL)
   Genes: KXG46638.1 or KXG52355.1

388. no name ENZRXN0-7743 (F16BDEPHOS-RXN_2)
   fructose 1,6-bisphosphate + H2O -> beta-D-fructofuranose 6-phosphate + phosphate  (CCO-CYTOSOL)
   Genes: KXG50824.1

389. glucosamine-fructose-6-phosphate aminotransferase (r0557)
   L-glutamine + beta-D-fructofuranose 6-phosphate -> alpha-D-glucosamine 6-phosphate + L-glutamate  (CCO-CYTOSOL)
   Genes: KXG45389.1

390. alpha-D-glucose 6-phosphate ketol-isomerase (r0006)
   alpha-D-glucose 6-phosphate <-> beta-D-fructofuranose 6-phosphate  (CCO-CYTOSOL)
   Genes: KXG54044.1

391. beta-D-glucose 6-phosphate ketol-isomerase (r0007)
   beta-D-fructofuranose 6-phosphate <-> beta-D-glucose 6-phosphate  (CCO-CYTOSOL)
   Genes: KXG54044.1

392. D-mannose-6-phosphate aldose-ketose-isomerase (r0178)
   beta-D-fructofuranose 6-phosphate <-> alpha-D-mannopyranose 6-phosphate  (CCO-CYTOSOL)
   Genes: KXG49105.1

393. no name ENZRXN-22046 (RXN-14815)
   alpha-D-mannopyranose 6-phosphate <-> beta-D-mannopyranose 6-phosphate  (CCO-CYTOSOL)
   Genes: KXG47075.1

394. D-mannose 6-phosphate 1,6-phosphomutase (r0184)
   alpha-D-mannose 1-phosphate <-> alpha-D-mannopyranose 6-phosphate  (CCO-CYTOSOL)
   Genes: KXG45363.1

395. no name ENZRXN-23445 (RXN-12448)
   NAD+ + a secondary alcohol <-> a ketone + H+ + NADH  (CCO-CYTOSOL)
   Genes: KXG47262.1 or KXG49257.1 or KXG50167.1

396. no name CYCLOPENTANONE-MONOOXYGENASE-RXN (CYCLOPENTANONE-MONOOXYGENASE-RXN)
   NADPH + H+ + cyclopentanone + oxygen -> 5-valerolactone + H2O + NADP+  (CCO-CYTOSOL)
   Genes: KXG49838.1

397. no name ENZRXN-13394 (NADPYROPHOSPHAT-RXN_2)
   NAD+ + H2O -> beta-nicotinamide D-ribonucleotide + 2 H+ + AMP  (CCO-CYTOSOL)
   Genes: KXG49604.1

398. no name ENZRXN-25258 (RXN-18221)
   2-propenyl-thiohydroximate-O-sulfate -> 2-(thiiran-2-yl)acetonitrile + H+ + sulfate  (CCO-CYTOSOL)
   Genes: KXG48750.1

399. no name ENZRXN-25266 (RXN-18223)
   2-[4-(methylthio)butyl]-thiohydroximate-O-sulfate <-> S0 + 5-(methylsulfanyl)pentanenitrile + sulfate  (CCO-CYTOSOL)
   Genes: KXG48750.1

400. biotin synthase (r0491)
   2 S-adenosyl-L-methionine + S0 + dethiobiotin -> biotin + 2 L-methionine + 2 2'-deoxyadenosine  (CCO-CYTOSOL)
   Genes: KXG49240.1

401. no name ENZRXN-19550 (BIOTINLIG-RXN)
   biotin + ATP + a [biotin-carboxyl-carrier protein monomer] -> diphosphate + H+ + a biotinylated [BCCP monomer] + AMP  (CCO-CYTOSOL)
   Genes: KXG54017.1

402. biotin synthase (r0486)
   biotin <-> S0 + dethiobiotin  (CCO-CYTOSOL)
   Genes: KXG50466.1

403. melibiose galactohydrolase (r0231)
   H2O + melibiose -> alpha-D-glucopyranose + beta-D-galactose  (CCO-CYTOSOL)
   Genes: KXG52816.1

404. ATP:alpha-D-glucose 6-phosphotransferase (r0004)
   ATP + alpha-D-glucopyranose -> alpha-D-glucose 6-phosphate + ADP  (CCO-CYTOSOL)
   Genes: KXG51020.1

405. 1D-myo-inositol-3-phosphate lyase (isomerizing) (r0531)
   alpha-D-glucose 6-phosphate -> 1D-myo-inositol 3-monophosphate  (CCO-CYTOSOL)
   Genes: KXG54475.1

406. alpha-D-glucose 1-phosphate 1,6-phosphomutase (r0229)
   alpha-D-glucopyranose 1-phosphate <-> alpha-D-glucose 6-phosphate  (CCO-CYTOSOL)
   Genes: KXG46940.1

407. glucose-6-phosphate 1-dehydrogenase (r0027)
   alpha-D-glucose 6-phosphate + NADP+ -> NADPH + 6-phospho D-glucono-1,5-lactone  (CCO-CYTOSOL)
   Genes: KXG46061.1

408. D-galactose:oxygen 6-oxidoreductase (r0233)
   beta-D-galactose + H2O + oxygen -> D-galactonate + hydrogen peroxide  (CCO-CYTOSOL)
   Genes: KXG49333.1

409. galactitol:NADP+ 1-oxidoreductase (r0224)
   NADPH + beta-D-galactose <-> galactitol + NADP+  (CCO-CYTOSOL)
   Genes: KXG46232.1

410. no name ENZRXN0-3461 (RXN0-2441)
   S-adenosyl-L-methionine + trans-aconitate -> S-adenosyl-L-homocysteine + (E)-3-(methoxycarbonyl)pent-2-enedioate  (CCO-CYTOSOL)
   Genes: KXG50641.1